A KEGG organism pathway
Organism: Cimex lectularius (bed bug) (Eukaryotes > Animals > Insects > other Insecta)
Projected from a reference pathway through KEGG orthologs, so not all of it need apply to this organism.

Interactions and regulation (reference wiring, genes placed by orthology):
- PAN2 binds PAN3.
- pAbp binds 106672790 [TOB]/106663642 [TOB].
- pAbp activates PAN3 by binding.
- pAbp activates Pop2.

Genes:
- Dcps (106665736): m7GpppX diphosphatase [K12584; EC 3.6.1.59]
- Csl4 (106662445): exosome complex component CSL4 [K07573]
- Rrp4 (106672592): exosome complex component RRP4 [K03679]
- Rrp40 (106664786): exosome complex component RRP40 [K03681]
- 106670215: exosome complex component RRP43-like [K12586]
- Mtr3 (106670067): exosome complex component MTR3 [K12587]
- Rrp42 (106672660): exosome complex component RRP42 [K12589]
- Ski6 (106668372): exosome complex component RRP41 [K11600]
- Rrp46 (106666307): exosome complex component RRP46 [K12590]
- 106667658: exosome complex component RRP45-like [K03678]
- Rrp6 (106670780): exosome component 10 isoform X1 [K12591; EC 3.1.13.-]
- 106669173: uncharacterized protein LOC106669173 [K12592]
- Mpp6 (112126132): M-phase phosphoprotein 6-like [K12593]
- 106672907: non-canonical poly(A) RNA polymerase PAPD5-like isoform X1 [K03514; EC 2.7.7.19]
- Mtr4 (106662583): exosome RNA helicase MTR4 [K12598; EC 5.6.2.6]
- 106667333: uncharacterized protein LOC106667333 [K12600]
- 106664549: WD repeat-containing protein 61 isoform X1 [K12602]
- twin (106672008): CCR4-NOT transcription complex subunit 6 isoform X2 [K12603; EC 3.1.13.4]
- Not1 (106668229): CCR4-NOT transcription complex subunit 1 isoform X1 [K12604]
- 106666386: CCR4-NOT transcription complex subunit 2-like isoform X1 [K12605]
- 106666387: CCR4-NOT transcription complex subunit 2-like isoform X1 [K12605]
- Not3 (106661393): CCR4-NOT transcription complex subunit 3 [K12580]
- Cnot4 (106661380): CCR4-NOT transcription complex subunit 4 isoform X1 [K10643; EC 2.3.2.27]
- Pop2 (106666167): CCR4-NOT transcription complex subunit 7 isoform X1 [K12581]
- Rcd-1 (106671902): CCR4-NOT transcription complex subunit 9 [K12606]
- Not10 (106668564): CCR4-NOT transcription complex subunit 10 isoform X3 [K12607]
- 106662298: ATP-dependent RNA helicase DHX36-like [K14442; EC 5.6.2.6]
- 106666143: poly(A)-specific ribonuclease PARN-like isoform X1 [K01148; EC 3.1.13.4]
- 106661310: pre-piRNA 3'-exonuclease trimmer-like [K01148; EC 3.1.13.4]
- 106672790: protein BTG3-like [K14443]
- 106663642: protein Tob1-like [K14443]
- pAbp (106662134): polyadenylate-binding protein 4-like [K13126]
- PAN2 (106662541): PAN2-PAN3 deadenylation complex catalytic subunit PAN2 isoform X1 [K12571; EC 3.1.13.4]
- PAN3 (106662561): PAN2-PAN3 deadenylation complex subunit PAN3 isoform X1 [K12572]
- DCP1 (106662626): mRNA-decapping enzyme 1B [K12611; EC 3.-.-.-]
- DCP2 (106672780): uncharacterized protein LOC106672780 [K12613; EC 3.6.1.62]
- me31B (106667097): putative ATP-dependent RNA helicase me31b [K12614; EC 5.6.2.7]
- Ge-1 (106672585): enhancer of mRNA-decapping protein 4 isoform X1 [K12616]
- Patr-1 (106672622): protein PAT1 homolog 1 [K12617]
- 106667311: 5'-3' exoribonuclease 1-like isoform X1 [K12618; EC 3.1.13.-]
- 106661250: uncharacterized protein LOC106661250 [K16855; EC 3.6.1.62, 3.6.1.64]
- 106669818: uncharacterized protein LOC106669818 [K16855; EC 3.6.1.62, 3.6.1.64]
- LSm1 (106661943): U6 snRNA-associated Sm-like protein LSm1 [K12620]
- 106668220: U6 snRNA-associated Sm-like protein LSm2 [K12621]
- LSm3 (106670408): U6 snRNA-associated Sm-like protein LSm3 [K12622]
- 106668703: U6 snRNA-associated Sm-like protein LSm4 [K12623]
- 106665121: U6 snRNA-associated Sm-like protein LSm5 [K12624]
- 106670932: U6 snRNA-associated Sm-like protein LSm6 [K12625]
- LSm7 (106665093): U6 snRNA-associated Sm-like protein LSm7 [K12626]
- 106669617: pro-neuropeptide Y-like [K12626]
- 106664107: U6 snRNA-associated Sm-like protein LSm8 [K12627]
- Eno (106662117): enolase isoform X1 [K01689; EC 4.2.1.11]
- PNPase (106661743): polyribonucleotide nucleotidyltransferase 1, mitochondrial [K00962; EC 2.7.7.8]
- Pfk (106665081): ATP-dependent 6-phosphofructokinase isoform X1 [K00850; EC 2.7.1.11]
- Hsc70-5 (106673056): heat shock 70 kDa protein cognate 5 [K04043]
- Hsp60A (106671930): 60 kDa heat shock protein, mitochondrial [K04077; EC 5.6.1.7]
- 106665752: 60 kDa heat shock protein, mitochondrial-like [K04077; EC 5.6.1.7]
- 106666409: 60 kDa heat shock protein, mitochondrial-like [K04077; EC 5.6.1.7]
- 106661601: 60 kDa heat shock protein, mitochondrial-like [K04077; EC 5.6.1.7]

Name of this pathway: RNA degradation - Cimex lectularius (bed bug)
KEGG pathway clec03018
Class: Genetic Information Processing > Folding, sorting and degradation
